Dimethylallyl diphosphate biosynthesis in Dimorphilus gyrociliatus

Class: Isoprenoid biosynthesis. Proteins placed by automatic annotation (unreviewed entries).

Sub-pathway: dimethylallyl diphosphate from isopentenyl diphosphate
Step 1 of 1: isopentenyl-diphosphate Delta-isomerase (EC 5.3.3.2). Genes: DGYR_LOCUS369 (A0A7I8V5L4)
  isopentenyl diphosphate = dimethylallyl diphosphate [RHEA:23284]
